Organism: Amphibacillus xylanus NBRC 15112. Proteins placed by automatic annotation (unreviewed entries).

Member: glucose-6-phosphate isomerase (EC 5.3.1.9). Genes: pgi (AXY_08540, K0J312)
  alpha-D-glucose 6-phosphate = beta-D-fructose 6-phosphate [RHEA:11816]
Member: triose-phosphate isomerase (EC 5.3.1.1). Genes: tpiA (AXY_18360, K0J7U3)
  D-glyceraldehyde 3-phosphate = dihydroxyacetone phosphate [RHEA:18585]

Pathway: gluconeogenesis (carbohydrate biosynthesis) in Amphibacillus xylanus NBRC 15112.
